Nitrate reduction (assimilation) in Kribbella antiqua

Class: Nitrogen metabolism. Proteins placed by automatic annotation (unreviewed entries).

Member: assimilatory sulfite reductase (ferredoxin) (EC 1.8.7.1). Genes: EV646_10659 (A0A4V6NNK3)
  hydrogen sulfide + 6 oxidized [2Fe-2S]-[ferredoxin] + 3 H2O = sulfite + 6 reduced [2Fe-2S]-[ferredoxin] + 7 H(+) [RHEA:23132]
